28045.6 (emmamglass/ProbioticsAndWomensHealth): Sesquiterpenoid and triterpenoid biosynthesis
Organism: Mycobacterium celatum
6 reactions and 3 genes.
The model file names no subsystems; reactions are grouped by the subsystem or pathway that their identifiers have in BiGG, VMH, KEGG or MetaCyc, so a group may be only a fragment of its pathway.
Identifiers like sky:D0C37_09630 are KEGG genes, often of other species, which seem to stand in for this genome's matching genes.

- epi-Isozizaene + NADPH + O2 + H+ ⇌ (5S)-Albaflavenol + H2O + NADP in the cytosol. (+)-Epi-Isozizaene,Nadph:Oxygen Oxidoreductase (5S-Hydroxylating) (EC 1.14.13.106), encoded by sky:D0C37_09630.
- NADPH + O2 + H+ + (5S)-Albaflavenol ⇌ Albaflavenone + 2 H2O + NADP in the cytosol. (5S)-Albaflavenol,Nadph:Oxygen 5-Oxidoreductase (EC 1.14.13.106), encoded by sky:D0C37_09630.
- NADPH + O2 + H+ + (5R)-Albaflavenol ⇌ 2 H2O + NADP + Albaflavenone in the cytosol. (5R)-Albaflavenol,Nadph:Oxygen 5-Oxidoreductase (EC 1.14.13.106), encoded by sky:D0C37_09630.
- NADPH + O2 + H+ + epi-Isozizaene ⇌ (5R)-Albaflavenol + H2O + NADP in the cytosol. (+)-Epi-Isozizaene,Nadph:Oxygen Oxidoreductase (5R-Hydroxylating) (EC 1.14.13.106), encoded by sky:D0C37_09630.
- Farnesyldiphosphate → beta-Farnesene + PPi + H+ in the cytosol. (2E,6E)-Farnesyl-Diphosphate Diphosphate-Lyase [(E)-Beta-Farnesene-Forming] (EC 4.2.3.47), encoded by sky:D0C37_09630.
- Pentalenene + 2 NADPH + 2 O2 + 2 H+ ⇌ (1R,3aR,5aS,8aR)-1,7,7-trimethyl-1,2,3,3a,5a,6,7,8-octahydrocyclopenta[c]pentalene-4-carbaldehyde + 3 H2O + 2 NADP in the cytosol. Pentalenene,Nadph:Oxygen 13-Oxidoreductase (EC 1.14.13.133), encoded by scw:TU94_27410 or sma:SAVERM_2999.

Genes: sky:D0C37_09630, scw:TU94_27410, sma:SAVERM_2999